Riboflavin biosynthesis in Beta vulgaris

Class: Cofactor biosynthesis. Proteins placed by automatic annotation (unreviewed entries).

Sub-pathway: riboflavin from 2-hydroxy-3-oxobutyl phosphate and 5-amino-6-(D-ribitylamino)uracil
Step 1 of 2: 6,7-dimethyl-8-ribityllumazine synthase (EC 2.5.1.78). Genes: D2WL39
  (2S)-2-hydroxy-3-oxobutyl phosphate + 5-amino-6-(D-ribitylamino)uracil = 6,7-dimethyl-8-(1-D-ribityl)lumazine + phosphate + 2 H2O + H(+) [RHEA:26152]
